Biosynthesis of various plant secondary metabolites - Paenibacillus xylanexedens
KEGG pathway pxl00999
Organism: Paenibacillus xylanexedens (Prokaryotes > Bacteria > Bacilli > Paenibacillus)
Genes are placed on KEGG's reference pathway by orthology. The organism may not use every step.
Class: Metabolism > Biosynthesis of other secondary metabolites

Reactions
- L-Methionine => S-Adenosyl-L-methionine. Orthophosphate + Diphosphate + S-Adenosyl-L-methionine <=> ATP + L-Methionine + H2O (R00177, EC 2.5.1.6). Catalysed by S-adenosylmethionine synthetase: BS614_00080.
- cis-beta-D-Glucosyl-2-hydroxycinnamate => cis-2-Hydroxycinnamate. cis-beta-D-Glucosyl-2-hydroxycinnamate + H2O <=> cis-2-Hydroxycinnamate + D-Glucose (R04998, EC 3.2.1.21). Catalysed by beta-glucosidase: BS614_00830, BS614_04545, BS614_13055, BS614_14535, BS614_20170, BS614_28170, BS614_28760, BS614_28765; beta-glucosidase: BS614_28745, BS614_29420.
- 3-Dehydroshikimate => 3,5-Dehydroshikimate. 3-Dehydroshikimate + NADP+ <=> 3,5-Dehydroshikimate + NADPH + H+ (R12885, EC 1.1.1.25). Catalysed by shikimate dehydrogenase: BS614_25050.
